MapMan bin: Protein modification > cysteine disulfide formation > apoplast > atypical quiescin sulfhydryl oxidase (QSOX)
Species: Lotus japonicus
Database: MapMan bin assignment (MapMan store resource 543)
Identifier: 18.12.4.1
Parent bin: Protein modification > cysteine disulfide formation > apoplast

Genes assigned to this bin (1):
- lotjagi5g1v0331700
